Flavonoid biosynthesis in Glycyrrhiza uralensis

Class: Secondary metabolite biosynthesis. Proteins placed by automatic annotation (unreviewed entries).

Other members. Genes: B2KK56, B2KK57, F2Y9R1, F2Y9R2, F2Y9R3, A0A1L4AQL4, A0A1L4AQL5, A0A1L4AQL6, A0A1L4AQL9, A0A1L4AQM3, A0A1L4AQM4, A0A1L4AQM6, A0A1L4AQM8, A0A1L4AQN0, A0A1L4AQN4, A0A1L4AQN6, A0A1L4AQP0, A0A1L4AQP1, A0A1L4AQP2, A0A1L4AQP3, A0A1L4AQP7, A0A1L5IZ55, A0A1L5IZ56, A0A1L5IZ60, A0A1L5IZ61, A0A1L5IZ62, A0A1L5IZ63, A0A1L5IZ64, A0A1L5IZ65, A0A1L5IZ69, A0A1L5IZ70, A0A1L5IZ72, A0A1L5IZ75, A0A1L5IZ76, A0A1L5IZ78, A0A1L5IZ82, A0A1L5IZ84, A0A1L5IZ85, A0A1L5JYH7, A0A1L5JYH8, A0A1L5JYI0, A0A1L5JYI4, A0A1L5JYI5, A0A1L5JYJ1, A0A1L5JYJ2, A0A1L5JYJ6, A0A1L5JYJ7, A0A1L5JYJ8, A0A1L5JYK4, A0A1L5JYK5, A0A1L5JYL1, A0A1L5JYL2, A0A1L5JYL8, A0A1L5JYP0, A0A1L5JYV9, A0A1V0FEJ7, A0A1V0FEL0, A0A1V0FEL2, A0A1V0FEM0, A0A1V0FEM2, A0A1V0FEM4, A0A1V0FEN1, A0A1V0FEN5, A0A1V0FEP1, A0A1V0FEP3, A0A1V0FEQ0, A0A1V0FEQ4, A0A1V0FEQ9, A0A1V0FES1, A0A1V0FET1, A0A1V0FET3, A0A1V0FET6, A0A1W5VKC1, A0A1W5VKD3, A0A1W5VKD4, A0A1W5VKD6, A0A1W5VKD9, A0A1W5VKE1, A0A1W5VKE8, A0A1W5VKE9, A0A1W5VKF0, A0A1W5VKF2, A0A1W5VKF3, A0A1W5VKF4, A0A1W5VKF8, A0A1W5VKG1, A0A1W5VKG5, A0A1W5VKG6, A0A1W5VKG8, A0A1W5VKG9, A0A1W5VKH0, A0A1W5VKH1, A0A1W5VKH2, A0A1W5VKH3, A0A1W5VKH4, A0A1W5VKH5, A0A1W5VKH8, A0A1W5VKI4, A0A1W5VKI6, A0A1W5VKI8, A0A1W5VKI9, A0A1W5VKJ0, A0A1W5VKJ1, A0A1W5VKJ2, A0A1W5VKJ4, A0A1W5VKJ6, A0A1W5VKK9, A0A1W5VKL1, A0A1W5VKL3, A0A1W5VKL5, A0A1W5VKM2, A0A1W5W7J9, A0A1W5W7K8, A0A1W5W7L6, A0A1W5W7L7, A0A1W5W7M1, A0A1W5W7M2, A0A1W5W7M4, A0A1W5W7N1, A0A1W5W7N3, A0A1W5W7P0, A0A1W5W7P5, A0A1W5W7P6, A0A1W5W7P9, A0A1W5W7Q2, A0A1W5W7Q4, A0A1W5W7R0, A0A2H4GYQ5, A0A2H4GYR2, A0A2H4GYR3, A0A2H4GYR7, A0A2H4GYR8, A0A2H4GYS1, A0A2H4GYS6, A0A2H4GYS9, A0A2H4GYT0, A0A2H4GYT5, A0A2H4GYT7, A0A2H4GYT8, A0A2H4GYU3, A0A2H4GYU4, A0A2H4GYU5, A0A2H4GYU8, A0A2H4GYV0, A0A2H4GYV5, A0A2H4GYV6, A0A2H4GYV7, A0A2H4GYV8, A0A2H4GYV9, A0A2H4GYW2, A0A2H4GYW4, A0A2H4GYW6, A0A2H4GYW7, A0A2H4GYW9, A0A2H4GYX2, A0A2H4GYX4, A0A2H4GYX5, A0A2H4GYX7, A0A2H4GYY1, A0A2H4GYY2, A0A2H4GYY5, A0A2H4GYY7, A0A2H4GYY9, A0A2H4GYZ0, A0A2H4GYZ3, A0A2H4GYZ6, A0A2H4GZ02, A0A2H4GZ10, A0A2H4GZ11, A0A2H4GZ12, A0A346H787, A0A346H788, A0A346H789, A0A346H790, A0A346H791, A0A346H792, A0A346H793, A0A346H794, A0A346H795, A0A346H796, A0A346H798, A0A346H799, A0A346H7A0, A0A346H7A1, A0A346H7A2, A0A346H7A3, A0A346H7A4, A0A346H7A6, A0A346H7A8, A0A346H7B0, A0A346H7B1, A0A346H7B2, A0A346H7B3, A0A346H7B4, A0A346H7B6, A0A346H7B7, A0A346H7B8, A0A346H7B9, A0A346H7C1, A0A346H7C3, A0A346H7C4, A0A346H7C5, A0A346H7C6, A0A346H7C7, A0A346H7C8, A0A346H7C9, A0A346H7D0, A0A346H7D1, A0A346H7D2, A0A346H7D6, A0A346H7D7, A0A346H7D8, A0A346H7D9, A0A346H7E0, A0A346H7E2, A0A346H7E3, A0A346H7E4, A0A346H7E6, A0A346H7E7, A0A346H7E8, A0A346H7E9, A0A346H7F0, A0A346H7F2, A0A346H7F3, A0A346H7F5, A0A346H7F7, A0A346H7F8, A0A346H7G1, A0A346H7G3, A0A346H7G7, A0A346H7G8, A0A346H7G9, A0A346H7H0, A0A346H7H1, A0A346H7H2, A0A346H7H3, A0A346H7H5, A0A346H7H6, A0A346H7H7, A0A346H7H9, A0A346H7I0, A0A346H7I1, A0A346H7I4, A0A346H7I5, A0A346H7I6, A0A346H7I7, A0A346H7I8, A0A346H7I9, A0A346H7J0, A0A346H7J1, A0A346H7J2, A0A346H7J5, A0A346H7J6, A0A346H7J7, A0A346H7J8, A0A346H7J9, A0A346H7K0, A0A346H7K1, A0A346H7K2, A0A346H7K3, A0A346H7K4, A0A346H7K6, A0A346H7K7, A0A346H7L0, A0A346H7L1, A0A346H7L2, A0A346H7L3, A0A346H7L4, A0A346H7L5, A0A346H7L6, A0A346H7L7, A0A346H7L8, A0A346H7L9, A0A346H7M0, A0A346H7M2, A0A346H7M3, A0A346H7M4, A0A346H7M5, A0A346H7M6, A0A346H7M7, A0A346H7M8, A0A346H7M9, A0A346H7N0, A0A346H7N1, A0A346H7N2, A0A346H7N4, A0A346H7N5, A0A346H7N6, A0A346H7N7, A0A346H7N8, A0A346H7N9, A0A346H7P0, A0A346H7P1, A0A346H7P3, A0A346H7P4, A0A346H7P5, A0A346H7P6, A0A346H7P7, A0A346H7P8, A0A346H7P9, A0A346H7Q0, A0A346H7Q1, A0A346H7Q2, A0A346H7Q3, A0A346H7Q4, A0A346H7Q5, A0A346H7Q6, A0A346H7Q7, A0A346H7R0, A0A346H7R1, A0A346H7R2, A0A346H7R3, A0A346H7R4, A0A346H7R6, CHS3 (A0A6B7HXX7), CHS1 (A0A6B7HYI8), A0A7D5HJH7, A0A7G5VWJ6
